Organism: Prunus avium
Source: SweetcherryCyc enzyme list, placed on PMN pathways by enzyme name (computationally predicted pathway/genome database)

Steps:
1. S-adenosyl-L-methionine + salicylate => methylsalicylate + S-adenosyl-L-homocysteine (EC 2.1.1.274)
   enzyme: salicylate 1-O-methyltransferase, encoded by PAV_SC0007083.1_G010.1.BR, PAV_SC0007083.1_G080.1.BR, PAV_SC0001518.1_G020.1.BR, PAV_SC0001541.1_G010.1.BR, PAV_SC0001541.1_G030.1.BR, PAV_SC0001575.1_G070.1.MK, PAV_SC0002716.1_G010.1.BR, PAV_SC0002716.1_G020.1.BR

Genes (8): PAV_SC0007083.1_G010.1.BR, PAV_SC0007083.1_G080.1.BR, PAV_SC0001518.1_G020.1.BR, PAV_SC0001541.1_G010.1.BR, PAV_SC0001541.1_G030.1.BR, PAV_SC0001575.1_G070.1.MK, PAV_SC0002716.1_G010.1.BR, PAV_SC0002716.1_G020.1.BR

This is the pathway methylsalicylate biosynthesis

Identifier: PWY18C3-22
Pathway class: Salicylate Biosynthesis
Linked pathways: methylsalicylate -> methylsalicylate degradation -> phenylpropanoid volatiles glycoconjugation (tomato); salicylate -> salicylate biosynthesis II
Expected taxonomic range: Magnoliopsida
Expected taxonomic range: Magnoliopsida
References: PMID 9881368, 24692651, 23955880, 26197563, 16222805, 11960742, 20462477, 23383981, 12921438, 8880210, 17810266, 15283665, 17904410, 17916738, 17916698, 19131332, 21311035, 20070566, 20059742

Summary (from the reference record of this pathway):
The organic volatile methylsalicylate is one of the more than 400 identified volatile organic compounds (VOCs) in plants detected so far [PMID 9881368] which play important roles in defining taste and aroma in fruits such as tomato [PMID 24692651]. But VOCs also represent compounds involved in plant defense through luring predators to plants preyed on by pests [PMID 23955880, 26197563, 16222805] and reproductive biology by attracting pollinators [PMID 11960742, 20462477, 23383981, 12921438]. Although hundreds of VOCs have been found in tomato, methylsalicylate belongs to the few aroma and flavor forming volatile compounds which are above the range of olfactory threshold perceivable by humans. Methylsalicylate is the principal compound (98%) found in essential oil of the perennial plant wintergreen (Gaultheria procumbens) and has been frequently used as food and medicinal additive claimed to have contributed to a drop in cardiovascular mortality in the United States. On the other side, methylsalicylate has also been under investigation because of potential poisoning effects on humans [PMID 8880210]. The catalyzing enzyme, i.e. salicylate 1-O-methyltransferase has been first characterized from Clarkia breweri which is also a member of a new methyltransferase family referred to as SABATH. Salicylate is known as an hormone that is involved in systemic disease resistant in plants, also referred to as systemic acquired resistance (SAR) [PMID 17810266, 15283665, 17904410] but growing evidence points to methylsalicylate as the transmitted signal [PMID 17916738, 17916698, 19131332, 21311035]. However, in order to initiate SAR methylsalicylate must be converted back to salicylate at the target location because in many cases O-methylester of plant hormones have been shown to be ineffective (see methylsalicylate degradation). In tomato, a cDNA encoding a salicylate O-methyltransferase (SAMT1) has been identified, cloned and expressed in E. coli and subsequently subjected to biochemical assays to determine catalytic properties of the enzyme [PMID 20070566]. It could be demonstrated that the SAMT1 encoded protein was very specific for salicylate forming methylsalicylate, hence acting as a salicylate 1-O-methyltransferase. This finding was confirmed by in vivo experiments with sense and antisense transgenic plants either producing significantly more methylsalicylate than control plants or significantly less of the methylsalicylate product [PMID 20070566]. In addition, silencing SAMT1 resulted in a higher infection rate by spider mites (Tetranychus urticae) in tomato because this plant pest became virtually undetectable for their predators. The switching-off of SAMT1 also made tomato plants more prone towards the root fungus Fusarium oxysporum indicating that SAMT1 and its encoded enzyme is able to interfere with direct and indirect plant defense reactions [PMID 20059742].
